Other glycan degradation - Pyrococcus kukulkanii
KEGG pathway pyc00511
Organism: Pyrococcus kukulkanii (Prokaryotes > Archaea > Methanobacteriota > Pyrococcus)
Derived from the reference map by orthology, which does not show that the pathway is active here.
Only part of this genome's gene assignments is listed here.
Class: Metabolism > Glycan biosynthesis and metabolism

## Genes
* TQ32_01545: beta-galactosidase [K01190; EC 3.2.1.23]
